Organism: Miscanthus sinensis
Source: MapMan bin assignment (PLAZA 5.0)

Genes assigned to this bin (2):
- Misin01G357000
- Misin02G347200

MapMan bin: Protein translocation > nucleus > nucleocytoplasmic transport > nuclear pore complex (NPC) > linker subcomplex > scaffold nucleoporin (NUP93)
Identifier: 23.5.1.1.3.1
Parent bin: Protein translocation > nucleus > nucleocytoplasmic transport > nuclear pore complex (NPC) > linker subcomplex
